Pathway: DNA replication - Idiomarina loihiensis GSL 199
KEGG pathway ili03030
Organism: Idiomarina loihiensis GSL 199 (Prokaryotes > Bacteria > other Gammaproteobacteria > Idiomarina)
Projected from a reference pathway through KEGG orthologs, so not all of it need apply to this organism.
Class: Genetic Information Processing > Replication and repair

A complex network of interacting proteins and enzymes is required for DNA replication. Generally, DNA replication follows a multistep enzymatic pathway. At the DNA replication fork, a DNA helicase (DnaB or MCM complex) precedes the DNA synthetic machinery and unwinds the duplex parental DNA in cooperation with the SSB or RPA. On the leading strand, replication occurs continuously in a 5 to 3 direction, whereas on the lagging strand, DNA replication occurs discontinuously by synthesis and joining of short Okazaki fragments. In prokaryotes, the leading strand replication apparatus consists of a DNA polymerase (pol III core), a sliding clamp (beta), and a clamp loader (gamma delta complex). The DNA primase (DnaG) is needed to form RNA primers. Normally, during replication of the lagging-strand DNA template, an RNA primer is removed either by an RNase H or by the 5 to 3 exonuclease activity of DNA pol I, and the DNA ligase joins the Okazaki fragments. In eukaryotes, three DNA polymerases (alpha, delta, and epsilon) have been identified. DNA primase forms a permanent complex with DNA polymerase alpha. PCNA and RFC function as a clamp and a clamp loader. FEN 1 and RNase H1 remove the RNA from the Okazaki fragments and DNA ligase I joins the DNA.

Genes:
- K734_05915: 3'-5' exonuclease [K02342; EC 2.7.7.7]
- K734_07135: DNA polymerase III subunit epsilon [K02342; EC 2.7.7.7]
- K734_08530: DNA polymerase III subunit epsilon [K02342; EC 2.7.7.7]
- K734_08510: DNA polymerase III subunit alpha [K02337; EC 2.7.7.7]
- K734_09310: DNA polymerase III subunit gamma and tau [K02343; EC 2.7.7.7]
- K734_06710: DNA polymerase III subunit delta' [K02341; EC 2.7.7.7]
- K734_04770: DNA polymerase III subunit delta [K02340; EC 2.7.7.7]
- K734_09815: DNA polymerase III subunit chi [K02339; EC 2.7.7.7]
- K734_00010: DNA polymerase sliding clamp subunit [K02338; EC 2.7.7.7]
- K734_09730: replicative DNA helicase [K02314; EC 5.6.2.3]
- K734_11085: DNA primase [K02316; EC 2.7.7.101]
- K734_01785: single-stranded DNA-binding protein [K03111]
- K734_08535: ribonuclease HI [K03469; EC 3.1.26.4]
- K734_08415: ribonuclease HII [K03470; EC 3.1.26.4]
- K734_00125: DNA polymerase I [K02335; EC 2.7.7.7]
- K734_08565: NAD-dependent DNA ligase [K01972; EC 6.5.1.2]
